1D-myo-inositol hexakisphosphate biosynthesis V (from Ins(1,3,4)P3)

Organism: Zea mays CML228
Source: MaizeGDB_E2P2_CML228 E2P2 pathway table (computationally predicted pathway/genome database)

Reaction steps:
1. D-myo-inositol (1,3,4)-trisphosphate + ATP => H+ + D-myo-inositol (1,3,4,6)-tetrakisphosphate + ADP (EC 2.7.1.159; 2.7.1.133-RXN)
   no enzyme is linked to this step in the database
2. D-myo-inositol (1,3,4,6)-tetrakisphosphate + ATP => H+ + D-myo-inositol 1,3,4,5,6-pentakisphosphate + ADP (EC 2.7.1.140; 2.7.1.140-RXN)
   enzyme: inositol-tetrakisphosphate 5-kinase, encoded by Zm00022ab076960, Zm00022ab245890, Zm00022ab390720
3. D-myo-inositol (1,3,4)-trisphosphate + ATP => H+ + D-myo-inositol (1,3,4,5)-tetrakisphosphate + ADP (EC 2.7.1.159; 2.7.1.139-RXN)
   enzyme: inositol-1,3,4-trisphosphate 5/6-kinase, encoded by Zm00022ab024310, Zm00022ab025230, Zm00022ab056260, Zm00022ab218170, Zm00022ab244550, Zm00022ab324540, Zm00022ab404670, Zm00022ab422840
4. D-myo-inositol (1,3,4,5)-tetrakisphosphate + ATP => H+ + D-myo-inositol 1,3,4,5,6-pentakisphosphate + ADP (EC 2.7.1.151; RXN-7184)
   enzyme: inositol-polyphosphate multikinase, encoded by Zm00022ab076960, Zm00022ab245890, Zm00022ab390720
5. ATP + D-myo-inositol 1,3,4,5,6-pentakisphosphate => ADP + phytate + H+ (EC 2.7.1.158; RXN-7163)
   enzyme: inositol-pentakisphosphate 2-kinase, encoded by Zm00022ab067940, Zm00022ab439360
   follows step 2

Genes (13): Zm00022ab076960, Zm00022ab245890, Zm00022ab390720, Zm00022ab024310, Zm00022ab025230, Zm00022ab056260, Zm00022ab218170, Zm00022ab244550, Zm00022ab324540, Zm00022ab404670, Zm00022ab422840, Zm00022ab067940, Zm00022ab439360

Identifier: PWY-6554
Synonyms: phytate biosynthesis
Pathway class: Phytate Biosynthesis
Linked pathways: phytate -> inositol diphosphates biosynthesis
Evidence in the reference record: computational

Summary (from the reference record of this pathway):
Summary from MetaCyc: General Background 1D-myo-inositol 1,2,3,4,5,6-hexakisphosphate (phytate, phytic acid) is one of the most prevalent forms of phosphorylated inositols in the eukaryotic cell, with a total concentration of 15-100 μM [PMID 3426614, 1684044, 8435066]. It's cellular distribution is not completely known - some of it is soluble, some is "wall-papered" around membranes, while some is bound to proteins [PMID 9838040]. In plant seeds, large amount of phytate are complexed with cations and deposited as globular inclusions in membrane-bound storage bodies [PMID 15700415]. The compound has been proposed to have a number of signaling roles, including regulation of insulin exocytosis [PMID 9114007], regulation of nuclear mRNA export [PMID 10390371, 10683435], binding of the clathrin assembly proteins AP2 and AP3 [PMID 1849645, 1371119], inhibition of clathrin cage assembly [PMID 7814377, 7829485], and inhibition of serine and threonine protein phosphatases that are thought to regulate L-type Ca2+ channels [PMID 9334307]. About This Pathway In plant cells phytate serves as a storage form of myo-inositol, phosphate and mineral nutrients for utilization during seed germination and seedling growth. It is deposited within single-membrane storage organelles referred to as protein bodies and is usually present as mixed complexes with different cations, including K+, Mg2+, Ca2+, Fe2+, and Zn2+, known as phytin [PMID 11590064, 8744268]. Although phytin only makes up about 1% of the seed weight, it may contain up to 80% of the total seed phosphorus [PMID 15700415]. Phytate is also present in other plant tissues and organs such as pollen, roots, tuber and turions in smaller quantities [PMID 14568069]. One phytate biosynthetic pathway found in plants proceeds from D-myo-inositol (1,4,5)-trisphosphate (produced by phospholipase C) as described in 1D-myo-inositol hexakisphosphate biosynthesis I (from Ins(1,4,5)P3) by a series of successive phosphorylations carried out by only two enzymes. A second, indirect pathway, has been suggested to occur via D-myo-inositol (1,3,4)-trisphosphate. The pathway is indirect because D-myo-inositol (1,3,4)-trisphosphate itself is produced from D-myo-inositol (1,4,5)-trisphosphate (see D-myo-inositol (1,3,4)-trisphosphate biosynthesis). However, once formed, D-myo-inositol (1,3,4)-trisphosphate can be phosphorylated by inositol-tetrakisphosphate 1-kinase [multifunctional] (AT5G16760.1), an enzyme that does not recognize D-myo-inositol (1,4,5)-trisphosphate as substrate [PMID 14568069]. The products of AT5G16760.1 are then phosphorylated further by the same enzymes used in 1D-myo-inositol hexakisphosphate biosynthesis I (from Ins(1,4,5)P3).
